Organism: Cardamine hirsuta
Source: MapMan bin assignment (PLAZA 5.0)

Genes assigned to this bin (1):
- CARHR247410

MapMan bin: Protein biosynthesis > aminoacyl-tRNA synthetase activities > phenylalanine-tRNA ligase heterodimer > subunit alpha
Identifier: 17.2.16.1
Parent bin: Protein biosynthesis > aminoacyl-tRNA synthetase activities > phenylalanine-tRNA ligase heterodimer
